Hydrogen sulfide biosynthesis in Hymenobacter wooponensis

Class: Sulfur metabolism. Proteins placed by automatic annotation (unreviewed entries).

Sub-pathway: hydrogen sulfide from sulfite (NADPH route)
Step 1 of 1: assimilatory sulfite reductase (NADPH) (EC 1.8.1.2). Genes: cysI (EU557_13675, A0A4Z0MNR6)
  hydrogen sulfide + 3 NADP(+) + 3 H2O = sulfite + 3 NADPH + 4 H(+) [RHEA:13801]
